Coenzyme A biosynthesis in Haloplanus salinus

Class: Cofactor biosynthesis. Proteins placed by automatic annotation (unreviewed entries).

Sub-pathway: CoA from (R)-pantothenate
Step 3 of 5: phosphopantothenoylcysteine decarboxylase (EC 4.1.1.36); phosphopantothenate--cysteine ligase (CTP) (EC 6.3.2.5). Genes: coaBC (DU504_15255, A0A368ND92)
  N-[(R)-4-phosphopantothenoyl]-L-cysteine + H(+) = (R)-4'-phosphopantetheine + CO2 [RHEA:16793]
  (R)-4'-phosphopantothenate + L-cysteine + CTP = N-[(R)-4-phosphopantothenoyl]-L-cysteine + CMP + diphosphate + H(+) [RHEA:19397]
Step 4 of 5: pantetheine-phosphate adenylyltransferase (EC 2.7.7.3). Genes: coaD (DU504_00460, A0A368N5N5), coaD (DU504_12925, A0A368NEN2)
  (R)-4'-phosphopantetheine + ATP + H(+) = 3'-dephospho-CoA + diphosphate [RHEA:19801]

Not placed at a step:
Member: 3-methyl-2-oxobutanoate hydroxymethyltransferase (EC 2.1.2.11). Genes: panB (DU504_01235, A0A368N8Y0)
  (6R)-5,10-methylene-5,6,7,8-tetrahydrofolate + 3-methyl-2-oxobutanoate + H2O = 2-dehydropantoate + (6S)-5,6,7,8-tetrahydrofolate [RHEA:11824]
Member: 2-dehydropantoate 2-reductase (EC 1.1.1.169). Genes: DU504_09925 (A0A368NAN6)
  (R)-pantoate + NADP(+) = 2-dehydropantoate + NADPH + H(+) [RHEA:16233]
  (R)-pantoate + NAD(+) = 2-dehydropantoate + NADH + H(+) [RHEA:61292]
Member: 4-phosphopantoate--beta-alanine ligase (EC 6.3.2.36). Genes: DU504_03780 (A0A368N926)
  (R)-4-phosphopantoate + beta-alanine + ATP = (R)-4'-phosphopantothenate + AMP + diphosphate + H(+) [RHEA:27930]
Member: pantoate kinase (EC 2.7.1.169). Genes: DU504_03785 (A0A368NAF2)
  (R)-pantoate + ATP = (R)-4-phosphopantoate + ADP + H(+) [RHEA:28246]
Member: GTP-dependent dephospho-CoA kinase (EC 2.7.1.237). Genes: DU504_06760 (A0A368NC18)
  3'-dephospho-CoA + GTP = GDP + CoA + H(+) [RHEA:61156]
Member: 2-dehydropantoate 2-reductase (EC 1.1.1.169). Genes: DU504_01230 (A0A368N7G0)
  (R)-pantoate + NAD(+) = 2-dehydropantoate + NADH + H(+) [RHEA:61292]
  (R)-pantoate + NADP(+) = 2-dehydropantoate + NADPH + H(+) [RHEA:16233]
